Organism: Spirodela polyrhiza
Source: MapMan bin assignment (MapMan store resource 545)

Genes assigned to this bin (17):
spipo0g0032200 spipo0g0098000 spipo0g0185600 spipo12g0063000 spipo13g0044400 spipo16g0055200 spipo1g0049900 spipo1g0061100 spipo26g0023100 spipo26g0026500 spipo31g0005500 spipo4g0062300 spipo4g0074800 spipo5g0000900 spipo7g0053900 spipo8g0048600 spipo9g0041600

MapMan bin: RNA biosynthesis > transcriptional regulation > B3  transcription factor superfamily > transcription factor (ARF)
Identifier: 15.5.5.1
Parent bin: RNA biosynthesis > transcriptional regulation > B3  transcription factor superfamily
